EMBL GEMs Lactobacillus curieae CCTCC M 2011381: Glycerophospholipid metabolism
Organism: Lactobacillus curieae CCTCC M 2011381
43 reactions and 8 genes.
The model file names no subsystems; reactions are grouped by the subsystem or pathway that their identifiers have in BiGG, VMH, KEGG or MetaCyc, so a group may be only a fragment of its pathway.

1. 2-acyl-glycerophospho-ethanolamine acyltransferase (n-C14:1) (2AGPEAT141)
   2-Acyl-sn-glycero-3-phosphoethanolamine (n-C14:1) + ATP + Tetradecenoate (n-C14:1) -> AMP + Phosphatidylethanolamine (ditetradec-7-enoyl, n-C14:1) + Diphosphate  (cytosol)

2. 2-acyl-glycerophospho-ethanolamine acyltransferase (n-C16:0) (2AGPEAT160), EC 2.3.1.40
   2-Acyl-sn-glycero-3-phosphoethanolamine (n-C16:0) + ATP + Hexadecanoate (n-C16:0) -> AMP + Phosphatidylethanolamine (dihexadecanoyl, n-C16:0) + Diphosphate  (cytosol)

3. 2-acyl-glycerophospho-ethanolamine acyltransferase (n-C16:1) (2AGPEAT161)
   2-Acyl-sn-glycero-3-phosphoethanolamine (n-C16:1) + ATP + Hexadecenoate (n-C16:1) -> AMP + Phosphatidylethanolamine (dihexadec-9enoyl, n-C16:1) + Diphosphate  (cytosol)

4. Aldose reductase (acetol) (ALR4x)
   Acetol + H+ + NADH -> (R)-Propane-1,2-diol + NAD+  (cytosol)
   Genes: WP_035165971.1

5. Diacylglycerol kinase (n-C16:0) (DAGK160), EC 2.7.1.107
   1,2-Diacyl-sn-glycerol (dihexadecanoyl, n-C16:0) + ATP -> ADP + H+ + 1,2-dihexadecanoyl-sn-glycerol 3-phosphate  (cytosol)
   Genes: WP_035168225.1

6. CDP-diacylglycerol synthetase (n-C16:0) (DASYN160), EC 2.7.7.41
   CTP + H+ + 1,2-dihexadecanoyl-sn-glycerol 3-phosphate -> CDP-1,2-dihexadecanoylglycerol + Diphosphate  (cytosol)
   Genes: WP_035166958.1

7. CDPPT160
   CDP-1,2-dihexadecanoylglycerol + Myo-Inositol -> CMP + H+ + Phosphatidyl 1D myo inositol  (cytosol)

8. Lysophospholipase L2 (2-acylglycerophosphoethanolamine, n-C12:0) (LPLIPAL2E120)
   2-Acyl-sn-glycero-3-phosphoethanolamine (n-C12:0) + H2O -> Dodecanoate (n-C12:0) + Sn-Glycero-3-phosphoethanolamine + H+  (cytosol)

9. Glycerophosphodiester phosphodiesterase (Glycerophosphoethanolamine) (GPDDA2), EC 3.1.4.46
   Sn-Glycero-3-phosphoethanolamine + H2O -> Ethanolamine + Glycerol 3-phosphate + H+  (cytosol)
   Genes: WP_035167274.1 or WP_052127776.1 or WP_052127787.1

10. Glycerol-3-phosphate acyltransferase (C12:0) (G3PAT120), EC 2.3.1.15
   Dodecanoyl-ACP (n-C12:0ACP) + Glycerol 3-phosphate -> 1-dodecanoyl-sn-glycerol 3-phosphate + Acyl carrier protein  (cytosol)
   Genes: WP_035167214.1

11. 1-tetradecanoyl-sn-glycerol 3-phosphate O-acyltransferase (n-C12:0) (AGPAT120), EC 2.3.1.51
   1-dodecanoyl-sn-glycerol 3-phosphate + Dodecanoyl-ACP (n-C12:0ACP) -> Acyl carrier protein + 1,2-didodecanoyl-sn-glycerol 3-phosphate  (cytosol)

12. CDP-diacylglycerol synthetase (n-C12:0) (DASYN120), EC 2.7.7.41
   CTP + H+ + 1,2-didodecanoyl-sn-glycerol 3-phosphate -> CDP-1,2-didodecanoylglycerol + Diphosphate  (cytosol)
   Genes: WP_035166958.1

13. Phosphatidylserine syntase (n-C12:0) (PSSA120), EC 2.7.8.8
   CDP-1,2-didodecanoylglycerol + L-Serine -> CMP + H+ + Phosphatidylserine (didodecanoyl, n-C12:0)  (cytosol)

14. Phosphatidylserine decarboxylase (n-C12:0) (PSD120), EC 4.1.1.65
   H+ + Phosphatidylserine (didodecanoyl, n-C12:0) -> CO2 + Phosphatidylethanolamine (didodecanoyl, n-C12:0)  (cytosol)

15. Glycerol-3-phosphate acyltransferase (C14:0) (G3PAT140), EC 2.3.1.15
   Glycerol 3-phosphate + Myristoyl-ACP (n-C14:0ACP) -> 1-tetradecanoyl-sn-glycerol 3-phosphate + Acyl carrier protein  (cytosol)
   Genes: WP_035167214.1

16. 1-tetradecanoyl-sn-glycerol 3-phosphate O-acyltransferase (n-C14:0) (AGPAT140), EC 2.3.1.51
   1-tetradecanoyl-sn-glycerol 3-phosphate + Myristoyl-ACP (n-C14:0ACP) -> Acyl carrier protein + 1,2-ditetradecanoyl-sn-glycerol 3-phosphate  (cytosol)

17. CDP-diacylglycerol synthetase (n-C14:0) (DASYN140), EC 2.7.7.41
   CTP + H+ + 1,2-ditetradecanoyl-sn-glycerol 3-phosphate -> CDP-1,2-ditetradecanoylglycerol + Diphosphate  (cytosol)
   Genes: WP_035166958.1

18. Phosphatidylserine syntase (n-C14:0) (PSSA140)
   CDP-1,2-ditetradecanoylglycerol + L-Serine -> CMP + H+ + Phosphatidylserine (ditetradecanoyl, n-C14:0)  (cytosol)

19. Phosphatidylserine decarboxylase (n-C14:0) (PSD140)
   H+ + Phosphatidylserine (ditetradecanoyl, n-C14:0) -> CO2 + Phosphatidylethanolamine (ditetradecanoyl, n-C14:0)  (cytosol)

20. Glycerol-3-phosphate acyltransferase (C18:0) (G3PAT180), EC 2.3.1.15
   Glycerol 3-phosphate + Octadecanoyl-ACP (n-C18:0ACP) -> 1-octadecanoyl-sn-glycerol 3-phosphate + Acyl carrier protein  (cytosol)
   Genes: WP_035167214.1

21. 1-octadecanoyl-sn-glycerol 3-phosphate O-acyltransferase (n-C18:0) (AGPAT180), EC 2.3.1.51
   1-octadecanoyl-sn-glycerol 3-phosphate + Octadecanoyl-ACP (n-C18:0ACP) -> Acyl carrier protein + 1,2-dioctadecanoyl-sn-glycerol 3-phosphate  (cytosol)

22. CDP-diacylglycerol synthetase (n-C18:0) (DASYN180), EC 2.7.7.41
   CTP + H+ + 1,2-dioctadecanoyl-sn-glycerol 3-phosphate -> CDP-1,2-dioctadecanoylglycerol + Diphosphate  (cytosol)
   Genes: WP_035166958.1

23. Phosphatidylglycerol synthase (n-C18:0) (PGSA180), EC 2.7.8.5
   CDP-1,2-dioctadecanoylglycerol + Glycerol 3-phosphate -> CMP + H+ + Phosphatidylglycerophosphate (dioctadecanoyl, n-C18:0)  (cytosol)

24. Glycerol-3-phosphate acyltransferase (C18:1) (G3PAT181), EC 2.3.1.15
   Glycerol 3-phosphate + Cis-octadec-11-enoyl-[acyl-carrier protein] (n-C18:1) -> 1-octadec-11-enoyl-sn-glycerol 3-phosphate + Acyl carrier protein  (cytosol)
   Genes: WP_035167214.1

25. 1-octadec-7-enoyl-sn-glycerol 3-phosphate O-acyltransferase (n-C18:1) (AGPAT181), EC 2.3.1.51
   1-octadec-11-enoyl-sn-glycerol 3-phosphate + Cis-octadec-11-enoyl-[acyl-carrier protein] (n-C18:1) -> Acyl carrier protein + 1,2-dioctadec-11-enoyl-sn-glycerol 3-phosphate  (cytosol)

26. CDP-diacylglycerol synthetase (n-C18:1) (DASYN181), EC 2.7.7.41
   CTP + H+ + 1,2-dioctadec-11-enoyl-sn-glycerol 3-phosphate -> CDP-1,2-dioctadec-11-enoylglycerol + Diphosphate  (cytosol)
   Genes: WP_035166958.1

27. Phosphatidylserine syntase (n-C18:1) (PSSA181), EC 2.7.8.8
   CDP-1,2-dioctadec-11-enoylglycerol + L-Serine -> CMP + H+ + Phosphatidylserine (dioctadec-11-enoyl, n-C18:1)  (cytosol)

28. Phosphatidylserine decarboxylase (n-C18:1) (PSD181), EC 4.1.1.65
   H+ + Phosphatidylserine (dioctadec-11-enoyl, n-C18:1) -> CO2 + Phosphatidylethanolamine (dioctadec-11-enoyl, n-C18:1)  (cytosol)

29. Glycerol-3-phosphate dehydrogenase (NAD) (G3PD1), EC 1.1.1.94
   Glycerol 3-phosphate + NAD+ <-> Dihydroxyacetone phosphate + H+ + NADH  (cytosol)
   Genes: WP_035167500.1

30. Lysophospholipase L2 (2-acylglycerophosphoethanolamine, n-C14:0) (LPLIPAL2E140)
   2-Acyl-sn-glycero-3-phosphoethanolamine (n-C14:0) + H2O -> Sn-Glycero-3-phosphoethanolamine + H+ + Tetradecanoate (n-C14:0)  (cytosol)

31. Lysophospholipase L2 (2-acylglycerophosphoethanolamine, n-C18:1) (LPLIPAL2E181)
   2-Acyl-sn-glycero-3-phosphoethanolamine (n-C18:1) + H2O -> Sn-Glycero-3-phosphoethanolamine + H+ + Octadecenoate (n-C18:1)  (cytosol)

32. Lysophospholipase L2 (2-acylglycerophosphoglycerol, n-C18:0) (LPLIPAL2G180)
   2-Acyl-sn-glycero-3-phosphoglycerol (n-C18:0) + H2O -> Glycerophosphoglycerol + H+ + Octadecanoate (n-C18:0)  (cytosol)

33. Glycerophosphodiester phosphodiesterase (Glycerophosphoglycerol) (GPDDA4), EC 3.1.4.46
   Glycerophosphoglycerol + H2O -> Glycerol + Glycerol 3-phosphate + H+  (cytosol)
   Genes: WP_035167274.1 or WP_052127776.1 or WP_052127787.1

34. 2-acyl-glycerophospho-ethanolamine acyltransferase (n-C18:0) (2AGPEAT180), EC 2.3.1.40
   2-Acyl-sn-glycero-3-phosphoethanolamine (n-C18:0) + ATP + Octadecanoate (n-C18:0) -> AMP + Phosphatidylethanolamine (dioctadecanoyl, n-C18:0) + Diphosphate  (cytosol)

35. Phosphatidylglycerol phosphate phosphatase (periplasm, n-C18:0) (PGPP180pp), EC 3.1.3.27
   H2O + Phosphatidylglycerophosphate (dioctadecanoyl, n-C18:0) -> Phosphatidylglycerol (dioctadecanoyl, n-C18:0) + Phosphate  (periplasm)

36. Phospholipase A1 (phosphatidylglycerol, n-C18:0) (periplasm) (PLIPA1G180pp)
   H2O + Phosphatidylglycerol (dioctadecanoyl, n-C18:0) -> 2-Acyl-sn-glycero-3-phosphoglycerol (n-C18:0) + H+ + Octadecanoate (n-C18:0)  (periplasm)

37. Phospholipase A1 (phosphatidylethanolamine, n-C12:0) (periplasm) (PLIPA1E120pp)
   H2O + Phosphatidylethanolamine (didodecanoyl, n-C12:0) -> 2-Acyl-sn-glycero-3-phosphoethanolamine (n-C12:0) + Dodecanoate (n-C12:0) + H+  (periplasm)

38. Phospholipase A1 (phosphatidylethanolamine, n-C14:0) (periplasm) (PLIPA1E140pp)
   H2O + Phosphatidylethanolamine (ditetradecanoyl, n-C14:0) -> 2-Acyl-sn-glycero-3-phosphoethanolamine (n-C14:0) + H+ + Tetradecanoate (n-C14:0)  (periplasm)

39. Phospholipase A1 (phosphatidylethanolamine, n-C14:1) (periplasm) (PLIPA1E141pp)
   H2O + Phosphatidylethanolamine (ditetradec-7-enoyl, n-C14:1) -> 2-Acyl-sn-glycero-3-phosphoethanolamine (n-C14:1) + H+ + Tetradecenoate (n-C14:1)  (periplasm)

40. Phospholipase A1 (phosphatidylethanolamine, n-C16:0) (periplasm) (PLIPA1E160pp), EC 3.1.1.32
   H2O + Phosphatidylethanolamine (dihexadecanoyl, n-C16:0) -> 2-Acyl-sn-glycero-3-phosphoethanolamine (n-C16:0) + H+ + Hexadecanoate (n-C16:0)  (periplasm)

41. Phospholipase A1 (phosphatidylethanolamine, n-C16:1) (periplasm) (PLIPA1E161pp)
   H2O + Phosphatidylethanolamine (dihexadec-9enoyl, n-C16:1) -> 2-Acyl-sn-glycero-3-phosphoethanolamine (n-C16:1) + H+ + Hexadecenoate (n-C16:1)  (periplasm)

42. Phospholipase A1 (phosphatidylethanolamine, n-C18:0) (periplasm) (PLIPA1E180pp), EC 3.1.1.32
   H2O + Phosphatidylethanolamine (dioctadecanoyl, n-C18:0) -> 2-Acyl-sn-glycero-3-phosphoethanolamine (n-C18:0) + H+ + Octadecanoate (n-C18:0)  (periplasm)

43. Phospholipase A1 (phosphatidylethanolamine, n-C18:1) (periplasm) (PLIPA1E181pp)
   H2O + Phosphatidylethanolamine (dioctadec-11-enoyl, n-C18:1) -> 2-Acyl-sn-glycero-3-phosphoethanolamine (n-C18:1) + H+ + Octadecenoate (n-C18:1)  (periplasm)